Organism: Gracilibacillus thailandensis. Proteins placed by automatic annotation (unreviewed entries).

Sub-pathway: heme A from heme O
Step 1 of 1: heme a synthase (EC 1.17.99.9). Genes: ctaA (GH885_10170, A0A6N7R365)
  Fe(II)-heme o + 2 A + H2O = Fe(II)-heme a + 2 AH2 [RHEA:63388]

Pathway: heme A biosynthesis (porphyrin-containing compound metabolism) in Gracilibacillus thailandensis.
